DNA replication in Paracoccus alcaliphilus

Class: Genetic information processing. Proteins placed by automatic annotation (unreviewed entries).

Member: ribonucleoside-diphosphate reductase (EC 1.17.4.1). Genes: SAMN04489859_101073 (A0A1H8HSE6), SAMN04489859_101074 (A0A1H8HSL6)
  a 2'-deoxyribonucleoside 5'-diphosphate + [thioredoxin]-disulfide + H2O = a ribonucleoside 5'-diphosphate + [thioredoxin]-dithiol [RHEA:23252]
